Phosphatidylcholine biosynthesis in Sinocyclocheilus anshuiensis

Class: Phospholipid metabolism. Proteins placed by automatic annotation (unreviewed entries).

Sub-pathway: phosphatidylcholine from phosphocholine
Step 1 of 2: choline-phosphate cytidylyltransferase (EC 2.7.7.15). Genes: LOC107685480 (A0A671K2M9), LOC107671662 (A0A671KDP5), pcyt1ab (A0A671LUG5), pcyt1b (A0A671PYD5), LOC107681800 (A0A671QDA4), ENSSANG00000033922.1 (A0A671QHS2), LOC107663611 (A0A671QRP7), ENSSANG00000041748.1 (A0A671RKE6), pcyt1bb (A0A671RQI5)
  phosphocholine + CTP + H(+) = CDP-choline + diphosphate [RHEA:18997]

Not placed at a step:
Member: phosphatidylethanolamine N-methyltransferase (EC 2.1.1.17); phosphatidyl-N-methylethanolamine N-methyltransferase (EC 2.1.1.71). Genes: PEMT (A0A671PVT2)
  a 1,2-diacyl-sn-glycero-3-phosphoethanolamine + S-adenosyl-L-methionine = a 1,2-diacyl-sn-glycero-3-phospho-N-methylethanolamine + S-adenosyl-L-homocysteine + H(+) [RHEA:11164]
  a 1,2-diacyl-sn-glycero-3-phospho-N,N-dimethylethanolamine + S-adenosyl-L-methionine = a 1,2-diacyl-sn-glycero-3-phosphocholine + S-adenosyl-L-homocysteine + H(+) [RHEA:32739]
  a 1,2-diacyl-sn-glycero-3-phospho-N-methylethanolamine + S-adenosyl-L-methionine = a 1,2-diacyl-sn-glycero-3-phospho-N,N-dimethylethanolamine + S-adenosyl-L-homocysteine + H(+) [RHEA:32735]
